Dioxin degradation - Pseudomonas tritici
KEGG pathway ptrt00621
Organism: Pseudomonas tritici (Prokaryotes > Bacteria > other Gammaproteobacteria > Pseudomonas)
Derived from the reference map by orthology, which does not show that the pathway is active here.
Class: Metabolism > Xenobiotics biodegradation and metabolism

Dioxins and dioxin-like compounds, including PCDDs, PCDFs and PCBs, are persistent organic pollutants (POPs) that are resistant to environmental degradation. However, POPs can be degraded by certain microorganisms with acquisition of a novel set of enzymes, such as biphenyl degradation by Paraburkholderia xenovorans LB400 involving four novel enzymes encoded in operon-like structures. DDT, another POP, and carbazol are also known to be degraded in similar pathways.

Reactions
* 2-Hydroxy-2,4-pentadienoate => 4-Hydroxy-2-oxopentanoate. 2-Hydroxy-2,4-pentadienoate + H2O <=> 4-Hydroxy-2-oxopentanoate (R02601, EC 4.2.1.80). Catalysed by 2-keto-4-pentenoate hydratase: HU722_0015000.
* 4-Hydroxy-2-oxopentanoate => Pyruvate + Acetaldehyde. Acetaldehyde + Pyruvate <=> 4-Hydroxy-2-oxopentanoate (R00750, EC 4.1.3.39). Catalysed by 4-hydroxy 2-oxovalerate aldolase: dmpG (HU722_0015010).
* Acetaldehyde => Acetyl-CoA. Acetaldehyde + CoA + NAD+ <=> Acetyl-CoA + NADH + H+ (R00228, EC 1.2.1.10). Catalysed by acetaldehyde dehydrogenase: HU722_0015005.
* gamma-Oxalocrotonate => 2-Hydroxy-2,4-pentadienoate. gamma-Oxalocrotonate <=> 2-Hydroxy-2,4-pentadienoate + CO2 (R02602, EC 4.1.1.77). Catalysed by 2-oxo-3-hexenedioate decarboxylase: HU722_0015015.
